Organism: Secale cereale
Source: MapMan bin assignment (PLAZA 5.0)

Genes assigned to this bin (1):
- GWHGASIY024971

MapMan bin: Protein biosynthesis > aminoacyl-tRNA synthetase activities > phenylalanine-tRNA ligase
Identifier: 17.2.15
Parent bin: Protein biosynthesis > aminoacyl-tRNA synthetase activities
